Roseitalea-porphyridii (paromita98/RECONSTRUCTION-OF-GENOME-SCALE-METABOLIC-MODEL): phosphatidylcholine acyl editing
Organism: Roseitalea porphyridii
33 reactions.

- ATP + CoA + Butyrate => PPi + H+ + AMP + Butyryl-CoA in the cytosol. Butanoate:CoA ligase (AMP-forming) (EC 6.2.1.3), no gene assigned.
- ATP + CoA + Palmitate => PPi + H+ + AMP + Palmitoyl-CoA in the cytosol. Palmitate:CoA ligase (AMP-forming) (EC 6.2.1.3), no gene assigned.
- ATP + CoA + fa1 => PPi + AMP + fa1coa in the cytosol. FACOAL140(ISO) (EC 6.2.1.3), no gene assigned.
- ATP + CoA + fa4 => PPi + AMP + fa4coa in the cytosol. FACOAL150(anteiso) (EC 6.2.1.3), no gene assigned.
- ATP + CoA + fa3 => PPi + AMP + fa3coa in the cytosol. FACOAL150(ISO) (EC 6.2.1.3), no gene assigned.
- ATP + CoA + fa6 => PPi + AMP + fa6coa in the cytosol. FACOAL160(ISO) (EC 6.2.1.3), no gene assigned.
- ATP + CoA + fa12 => PPi + AMP + fa12coa in the cytosol. FACOAL170(anteiso) (EC 6.2.1.3), no gene assigned.
- ATP + CoA + fa11 => PPi + AMP + fa11coa in the cytosol. FACOAL170(ISO) (EC 6.2.1.3), no gene assigned.
- ATP + CoA + Myristic acid => PPi + H+ + AMP + Myristoyl-CoA in the cytosol. acyl-coenzyme A ligase (EC 6.2.1.3), no gene assigned.
- ATP [cytosol] + CoA [cytosol] + H+ [extracellular space] + Decanoate [extracellular space] => PPi [cytosol] + 2 H+ [cytosol] + AMP [cytosol] + Decanoyl-CoA [cytosol]. fatty-acid-CoA ligase (decanoate transport via vectoral Co-A coupling) (EC 6.2.1.3), no gene assigned.
- ATP [cytosol] + CoA [cytosol] + H+ [extracellular space] + ddca [extracellular space] => PPi [cytosol] + 2 H+ [cytosol] + AMP [cytosol] + Lauroyl-CoA [cytosol]. fatty-acid-CoA ligase (dodecanoate transport via vectoral Co-A coupling) (EC 6.2.1.3), no gene assigned.
- ATP [cytosol] + CoA [cytosol] + H+ [extracellular space] + Myristic acid [extracellular space] => PPi [cytosol] + 2 H+ [cytosol] + AMP [cytosol] + Myristoyl-CoA [cytosol]. fatty-acid-CoA ligase (tetradecanoate transport via vectoral Co-A coupling) (EC 6.2.1.3), no gene assigned.
- ATP [cytosol] + CoA [cytosol] + H+ [extracellular space] + tetradecenoate [extracellular space] => PPi [cytosol] + H+ [cytosol] + AMP [cytosol] + Tetradecenoyl-CoA [cytosol]. fatty-acid-CoA ligase (tetradecenoate transport via vectoral Co-A coupling) (EC 6.2.1.3), no gene assigned.
- ATP [cytosol] + CoA [cytosol] + H+ [extracellular space] + Palmitate [extracellular space] => PPi [cytosol] + 2 H+ [cytosol] + AMP [cytosol] + Palmitoyl-CoA [cytosol]. fatty-acid-CoA ligase (hexadecanoate transport via vectoral Co-A coupling) (EC 6.2.1.3), no gene assigned.
- ATP [cytosol] + CoA [cytosol] + H+ [extracellular space] + hexadecenoate [extracellular space] => PPi [cytosol] + H+ [cytosol] + AMP [cytosol] + Hexadecenoyl-CoA [cytosol]. fatty-acid-CoA ligase (hexadecenoate transport via vectoral Co-A coupling) (EC 6.2.1.3), no gene assigned.
- ATP [cytosol] + CoA [cytosol] + H+ [extracellular space] + ocdca [extracellular space] => PPi [cytosol] + 2 H+ [cytosol] + AMP [cytosol] + strcoa [cytosol]. fatty-acid-CoA ligase (octadecanoate transport via vectoral Co-A coupling) (EC 6.2.1.3), no gene assigned.
- ATP [cytosol] + CoA [cytosol] + H+ [extracellular space] + octadecenoate [extracellular space] => PPi [cytosol] + H+ [cytosol] + AMP [cytosol] + Octadecenoyl-CoA [cytosol]. fatty-acid-CoA ligase (octadecenoate transport via vectoral Co-A coupling) (EC 6.2.1.3), no gene assigned.
- ATP [cytosol] + CoA [cytosol] + H+ [extracellular space] + Hexanoate [extracellular space] => PPi [cytosol] + 2 H+ [cytosol] + AMP [cytosol] + Hexanoyl-CoA [cytosol]. fatty-acid-CoA ligase (hexanoate transport via vectoral Co-A coupling) (EC 6.2.1.3), no gene assigned.
- ATP [cytosol] + CoA [cytosol] + H+ [extracellular space] + octanoate [extracellular space] => PPi [cytosol] + 2 H+ [cytosol] + AMP [cytosol] + Octanoyl-CoA [cytosol]. fatty-acid-CoA ligase (octanoate transport via vectoral Co-A coupling) (EC 6.2.1.3), no gene assigned.
- ATP + CoA + octanoate => PPi + H+ + AMP + Octanoyl-CoA in the cytosol. octanoyl-CoA ligase (EC 6.2.1.3), no gene assigned.
- ATP + CoA + octadecynoate => PPi + AMP + Octadecynoyl-CoA in the cytosol. fatty-acid--CoA ligase (octadecynoate) (EC 6.2.1.3), no gene assigned.
- ATP + CoA + ocdca => PPi + H+ + AMP + strcoa in the cytosol. acyl-coenzyme A ligase (EC 6.2.1.3), no gene assigned.
- ATP + CoA + ddca => PPi + H+ + AMP + Lauroyl-CoA in the cytosol. acyl-coenzyme A ligase (EC 6.2.1.3), no gene assigned.
- ATP + CoA + Decanoate => PPi + H+ + AMP + Decanoyl-CoA in the cytosol. fatty-acid--CoA ligase (decanoate), peroxisomal (EC 6.2.1.3), no gene assigned.
- ATP + CoA + Fatty acid (Iso-C16:1) <=> PPi + H+ + AMP + Iso-C16:1 CoA in the cytosol. fatty-acid--CoA ligase (Iso-C16:1) (EC 6.2.1.3), no gene assigned.
- ATP + CoA + Fatty acid (Anteiso-C17:1) <=> PPi + H+ + AMP + Anteiso-C17:1 CoA in the cytosol. fatty-acid--CoA ligase (anteiso-C17:1) (EC 6.2.1.3), no gene assigned.
- ATP + CoA + Fatty acid (Iso-C17:1) <=> PPi + H+ + AMP + Iso-C17:1 CoA in the cytosol. fatty-acid--CoA ligase (Iso-C17:1) (EC 6.2.1.3), no gene assigned.
- ATP + CoA + fa1 => PPi + AMP + Iso-C14:0 CoA in the cytosol. fatty-acid--CoA ligase (Iso-C14:0) (EC 6.2.1.3), no gene assigned.
- ATP + CoA + fa4 => PPi + AMP + Anteiso-C15:0 CoA in the cytosol. fatty-acid--CoA ligase (anteiso-C15:0) (EC 6.2.1.3), no gene assigned.
- ATP + CoA + fa3 => PPi + AMP + Iso-C15:0 CoA in the cytosol. fatty-acid--CoA ligase (Iso-C15:0) (EC 6.2.1.3), no gene assigned.
- ATP + CoA + fa6 => PPi + AMP + Iso-C16:0 CoA in the cytosol. fatty-acid--CoA ligase (Iso-C16:0) (EC 6.2.1.3), no gene assigned.
- ATP + CoA + fa11 => PPi + AMP + Iso-C17:0 CoA in the cytosol. fatty-acid--CoA ligase (Iso-C17:0) (EC 6.2.1.3), no gene assigned.
- ATP + CoA + Oleate => PPi + H+ + AMP + cis-octadec-9-enoyl-coa in the cytosol. acyl coa transferase (c18:1(c9)) (EC 6.2.1.3), no gene assigned.